Fatty acid beta-oxidation in Rhizophagus clarus

Class: Lipid metabolism. Proteins placed by automatic annotation (unreviewed entries).

Member: enoyl-CoA hydratase 2 (EC 4.2.1.119); (3R)-hydroxyacyl-CoA dehydrogenase (EC 1.1.1.n12). Genes: RclHR1_05560010 (A0A2Z6S4X4)
  a (3R)-3-hydroxyacyl-CoA = a (2E)-enoyl-CoA + H2O [RHEA:26526]
  a (3R)-3-hydroxyacyl-CoA + NAD(+) = a 3-oxoacyl-CoA + NADH + H(+) [RHEA:32711]
Other members. Genes: RclHR1_15630002 (A0A2Z6QFS9)
